Lipoate biosynthesis in Virgibacillus halodenitrificans Bac324

Genome GCF_003667805.1 (Bacilli); 2 of 3 orthologous groups present.

- LipA, Lipoate synthase (COG0320; EC 2.8.1.8): D9778_RS14160 (WP_121615865.1, 314 aa)
  [[Fe-S] cluster scaffold protein carrying a second [4Fe-4S](2+) cluster] + N(6)-octanoyl-L-lysyl-[protein] + 2 oxidized [2Fe-2S]-[ferredoxin] + 2 S-adenosyl-L-methionine + 4 H(+) = [[Fe-S] cluster scaffold protein] + N(6)-[(R)-dihydrolipoyl]-L-lysyl-[protein] + 4 Fe(3+) + 2 hydrogen sulfide + 2 5'-deoxyadenosine + 2 L-methionine + 2 reduced [2Fe-2S]-[ferredoxin]
- LplA, Lipoate-protein ligase A (COG0095; EC 6.3.1.20): D9778_RS11255 (WP_019376196.1, 331 aa), D9778_RS14155 (WP_121615864.1, 273 aa), D9778_RS17705 (WP_121616189.1, 283 aa)
  L-lysyl-[lipoyl-carrier protein] + (R)-lipoate + ATP = N(6)-[(R)-lipoyl]-L-lysyl-[lipoyl-carrier protein] + AMP + diphosphate + H(+)
Not found in this genome: LipB (COG0321)
